Organism: Heliorestis convoluta HH, genome GCF_009649955.1 (Clostridia); 7 of 10 orthologous groups of one pathway present.

- ThrA, Homoserine dehydrogenase (COG0460; EC 1.1.1.3): FTV88_RS07465 (WP_153725056.1, 429 aa)
  (1) L-homoserine + NAD(+) = L-aspartate 4-semialdehyde + NADH + H(+). (2) L-homoserine + NADP(+) = L-aspartate 4-semialdehyde + NADPH + H(+)
- MetC, Cystathionine gamma-synthase (COG0626; EC 2.5.1.48): FTV88_RS13905 (WP_153726164.1, 381 aa), FTV88_RS13910 (WP_153726165.1, 376 aa)
  O-succinyl-L-homoserine + L-cysteine = L,L-cystathionine + succinate + H(+)
- MET2, Homoserine O-acetyltransferase (COG2021; EC 2.3.1.31): FTV88_RS02215 (WP_153724199.1, 391 aa)
  L-homoserine + acetyl-CoA = O-acetyl-L-homoserine + CoA
- MET17, O-acetylhomoserine sulfhydrylase (COG2873; EC 2.5.1.49): FTV88_RS02220 (WP_153724200.1, 428 aa)
  O-acetyl-L-homoserine + methanethiol = L-methionine + acetate + H(+)
- MetH1, Methionine synthase I (cobalamin-dependent), methyltransferase domain (COG0646; EC 2.1.1.13): FTV88_RS10755 (WP_153725624.1, 817 aa)
  (6S)-5-methyl-5,6,7,8-tetrahydrofolate + L-homocysteine = (6S)-5,6,7,8-tetrahydrofolate + L-methionine
- MetH2, Methionine synthase I, cobalamin-binding domain (COG1410; EC 2.1.1.13): FTV88_RS10755 (WP_153725624.1, 817 aa), FTV88_RS10760 (WP_153725625.1, 232 aa), FTV88_RS13780 (WP_153726142.1, 264 aa)
  (6S)-5-methyl-5,6,7,8-tetrahydrofolate + L-homocysteine = (6S)-5,6,7,8-tetrahydrofolate + L-methionine
- MetK, S-adenosylmethionine synthetase (COG0192; EC 2.5.1.6): FTV88_RS08590 (WP_243137066.1, 397 aa)
  L-methionine + ATP + H2O = S-adenosyl-L-methionine + phosphate + diphosphate
Not found in this genome: MetA (COG1897), MetE (COG0620), MetK2 (COG1812)

Pathway or system: Methionine biosynthesis.
